EMBL GEMs Myroides guanonis DSM 26542: Cell Envelope Biosynthesis
Organism: Myroides guanonis DSM 26542
110 reactions and 36 genes.
The model file names no subsystems; reactions are grouped by the subsystem or pathway that their identifiers have in BiGG, VMH, KEGG or MetaCyc, so a group may be only a fragment of its pathway.

1. 3-oxoacyl-[acyl-carrier-protein] reductase (n-C4:0) (3OAR40), EC 1.1.1.100
   Acetoacetyl-ACP + H+ + Nicotinamide adenine dinucleotide phosphate - reduced ⇌ (3R)-3-Hydroxyacyl-[acyl-carrier protein] + Nicotinamide adenine dinucleotide phosphate  (cytosol)
   Genes: WP_090677692.1 or WP_090679211.1

2. 3-hydroxyacyl-[acyl-carrier-protein] dehydratase (n-C4:0) (3HAD40), EC 4.2.1.58
   (3R)-3-Hydroxyacyl-[acyl-carrier protein] → But-2-enoyl-[acyl-carrier protein] + H2O  (cytosol)
   Genes: WP_090680839.1 or WP_090681107.1

3. Enoyl-[acyl-carrier-protein] reductase (NADH) (n-C4:0) (EAR40x), EC 2.3.1.-
   But-2-enoyl-[acyl-carrier protein] + H+ + Nicotinamide adenine dinucleotide - reduced → Butyryl-ACP (n-C4:0ACP) + Nicotinamide adenine dinucleotide  (cytosol)
   Genes: WP_090678156.1 or WP_090678849.1

4. 3-oxoacyl-[acyl-carrier-protein] synthase (n-C6:0) (3OAS60), EC 2.3.1.86
   Butyryl-ACP (n-C4:0ACP) + H+ + Malonyl-[acyl-carrier protein] → 3-Oxohexanoyl-[acyl-carrier protein] + Acyl carrier protein + CO2  (cytosol)
   Genes: WP_090677961.1 or WP_090679185.1 or WP_090679236.1 or WP_090679997.1 or WP_090681109.1

5. 3-oxoacyl-[acyl-carrier-protein] reductase (n-C6:0) (3OAR60), EC 2.3.1.86
   3-Oxohexanoyl-[acyl-carrier protein] + H+ + Nicotinamide adenine dinucleotide phosphate - reduced ⇌ (R)-3-Hydroxyhexanoyl-[acyl-carrier protein] + Nicotinamide adenine dinucleotide phosphate  (cytosol)
   Genes: WP_090677692.1 or WP_090679211.1

6. 3-hydroxyacyl-[acyl-carrier-protein] dehydratase (n-C6:0) (3HAD60), EC 4.2.1.59
   (R)-3-Hydroxyhexanoyl-[acyl-carrier protein] → H2O + Trans-Hex-2-enoyl-[acyl-carrier protein]  (cytosol)
   Genes: WP_090680839.1 or WP_090681107.1

7. Enoyl-[acyl-carrier-protein] reductase (NADH) (n-C6:0) (EAR60x), EC 2.3.1.-
   H+ + Nicotinamide adenine dinucleotide - reduced + Trans-Hex-2-enoyl-[acyl-carrier protein] → Hexanoyl-ACP (n-C6:0ACP) + Nicotinamide adenine dinucleotide  (cytosol)
   Genes: WP_090678156.1 or WP_090678849.1

8. 3-oxoacyl-[acyl-carrier-protein] synthase (n-C8:0) (3OAS80), EC 2.3.1.86
   H+ + Hexanoyl-ACP (n-C6:0ACP) + Malonyl-[acyl-carrier protein] → 3-Oxooctanoyl-[acyl-carrier protein] + Acyl carrier protein + CO2  (cytosol)
   Genes: WP_090677961.1 or WP_090679185.1 or WP_090679236.1 or WP_090679997.1 or WP_090681109.1

9. 3-oxoacyl-[acyl-carrier-protein] reductase (n-C8:0) (3OAR80), EC 2.3.1.86
   3-Oxooctanoyl-[acyl-carrier protein] + H+ + Nicotinamide adenine dinucleotide phosphate - reduced ⇌ (R)-3-Hydroxyoctanoyl-[acyl-carrier protein] + Nicotinamide adenine dinucleotide phosphate  (cytosol)
   Genes: WP_090677692.1 or WP_090679211.1

10. 3-hydroxyacyl-[acyl-carrier-protein] dehydratase (n-C8:0) (3HAD80), EC 4.2.1.59
   (R)-3-Hydroxyoctanoyl-[acyl-carrier protein] → H2O + Trans-Oct-2-enoyl-[acyl-carrier protein]  (cytosol)
   Genes: WP_090680839.1 or WP_090681107.1

11. Enoyl-[acyl-carrier-protein] reductase (NADH) (n-C8:0) (EAR80x), EC 2.3.1.-
   H+ + Nicotinamide adenine dinucleotide - reduced + Trans-Oct-2-enoyl-[acyl-carrier protein] → Nicotinamide adenine dinucleotide + Octanoyl-ACP (n-C8:0ACP)  (cytosol)
   Genes: WP_090678156.1 or WP_090678849.1

12. 3-oxoacyl-[acyl-carrier-protein] synthase (n-C10:0) (3OAS100), EC 2.3.1.86
   H+ + Malonyl-[acyl-carrier protein] + Octanoyl-ACP (n-C8:0ACP) → 3-Oxodecanoyl-[acyl-carrier protein] + Acyl carrier protein + CO2  (cytosol)
   Genes: WP_090677961.1 or WP_090679185.1 or WP_090679236.1 or WP_090679997.1 or WP_090681109.1

13. 3-oxoacyl-[acyl-carrier-protein] reductase (n-C10:0) (3OAR100), EC 2.3.1.86
   3-Oxodecanoyl-[acyl-carrier protein] + H+ + Nicotinamide adenine dinucleotide phosphate - reduced ⇌ (R)-3-Hydroxydecanoyl-[acyl-carrier protein] + Nicotinamide adenine dinucleotide phosphate  (cytosol)
   Genes: WP_090677692.1 or WP_090679211.1

14. 3-hydroxyacyl-[acyl-carrier-protein] dehydratase (n-C10:0) (3HAD100), EC 4.2.1.59
   (R)-3-Hydroxydecanoyl-[acyl-carrier protein] → H2O + Trans-Dec-2-enoyl-[acyl-carrier protein]  (cytosol)
   Genes: WP_090680839.1 or WP_090681107.1

15. Enoyl-[acyl-carrier-protein] reductase (NADH) (n-C10:0) (EAR100x), EC 2.3.1.-
   H+ + Nicotinamide adenine dinucleotide - reduced + Trans-Dec-2-enoyl-[acyl-carrier protein] → Decanoyl-ACP (n-C10:0ACP) + Nicotinamide adenine dinucleotide  (cytosol)
   Genes: WP_090678156.1 or WP_090678849.1

16. 3-oxoacyl-[acyl-carrier-protein] synthase (n-C12:0) (3OAS120), EC 2.3.1.86
   Decanoyl-ACP (n-C10:0ACP) + H+ + Malonyl-[acyl-carrier protein] → 3-Oxododecanoyl-[acyl-carrier protein] + Acyl carrier protein + CO2  (cytosol)
   Genes: WP_090677961.1 or WP_090679185.1 or WP_090679236.1 or WP_090679997.1 or WP_090681109.1

17. 3-oxoacyl-[acyl-carrier-protein] reductase (n-C12:0) (3OAR120), EC 2.3.1.86
   3-Oxododecanoyl-[acyl-carrier protein] + H+ + Nicotinamide adenine dinucleotide phosphate - reduced ⇌ (R)-3-Hydroxydodecanoyl-[acyl-carrier protein] + Nicotinamide adenine dinucleotide phosphate  (cytosol)
   Genes: WP_090677692.1 or WP_090679211.1

18. 3-hydroxyacyl-[acyl-carrier-protein] dehydratase (n-C12:0) (3HAD120), EC 4.2.1.59
   (R)-3-Hydroxydodecanoyl-[acyl-carrier protein] → H2O + Trans-Dodec-2-enoyl-[acyl-carrier protein]  (cytosol)
   Genes: WP_090680839.1 or WP_090681107.1

19. Enoyl-[acyl-carrier-protein] reductase (NADH) (n-C12:0) (EAR120x), EC 2.3.1.-
   H+ + Nicotinamide adenine dinucleotide - reduced + Trans-Dodec-2-enoyl-[acyl-carrier protein] → Dodecanoyl-ACP (n-C12:0ACP) + Nicotinamide adenine dinucleotide  (cytosol)
   Genes: WP_090678156.1 or WP_090678849.1

20. 3-oxoacyl-[acyl-carrier-protein] synthase (n-C14:0) (3OAS140), EC 2.3.1.86
   Dodecanoyl-ACP (n-C12:0ACP) + H+ + Malonyl-[acyl-carrier protein] → 3-Oxotetradecanoyl-[acyl-carrier protein] + Acyl carrier protein + CO2  (cytosol)
   Genes: WP_090677961.1 or WP_090679185.1 or WP_090679236.1 or WP_090679997.1 or WP_090681109.1

21. 3-oxoacyl-[acyl-carrier-protein] reductase (n-C14:0) (3OAR140), EC 2.3.1.86
   3-Oxotetradecanoyl-[acyl-carrier protein] + H+ + Nicotinamide adenine dinucleotide phosphate - reduced ⇌ (R)-3-Hydroxytetradecanoyl-[acyl-carrier protein] + Nicotinamide adenine dinucleotide phosphate  (cytosol)
   Genes: WP_090677692.1 or WP_090679211.1

22. 3-hydroxyacyl-[acyl-carrier-protein] dehydratase (n-C14:0) (3HAD140), EC 4.2.1.59
   (R)-3-Hydroxytetradecanoyl-[acyl-carrier protein] → H2O + Trans-Tetradec-2-enoyl-[acyl-carrier protein]  (cytosol)
   Genes: WP_090680839.1 or WP_090681107.1

23. Enoyl-[acyl-carrier-protein] reductase (NADH) (n-C14:0) (EAR140x), EC 2.3.1.-
   H+ + Nicotinamide adenine dinucleotide - reduced + Trans-Tetradec-2-enoyl-[acyl-carrier protein] → Myristoyl-ACP (n-C14:0ACP) + Nicotinamide adenine dinucleotide  (cytosol)
   Genes: WP_090678156.1 or WP_090678849.1

24. 3-oxoacyl-[acyl-carrier-protein] synthase (n-C16:0) (3OAS160), EC 2.3.1.86
   H+ + Malonyl-[acyl-carrier protein] + Myristoyl-ACP (n-C14:0ACP) → 3-Oxohexadecanoyl-[acyl-carrier protein] + Acyl carrier protein + CO2  (cytosol)
   Genes: WP_090677961.1 or WP_090679185.1 or WP_090679236.1 or WP_090679997.1 or WP_090681109.1

25. 3-oxoacyl-[acyl-carrier-protein] reductase (n-C16:0) (3OAR160), EC 2.3.1.86
   3-Oxohexadecanoyl-[acyl-carrier protein] + H+ + Nicotinamide adenine dinucleotide phosphate - reduced ⇌ R-3-hydroxypalmitoyl-[acyl-carrier protein] + Nicotinamide adenine dinucleotide phosphate  (cytosol)
   Genes: WP_090677692.1 or WP_090679211.1

26. 3-hydroxyacyl-[acyl-carrier-protein] dehydratase (n-C16:0) (3HAD160), EC 4.2.1.59
   R-3-hydroxypalmitoyl-[acyl-carrier protein] → H2O + Trans-Hexadec-2-enoyl-[acyl-carrier protein]  (cytosol)
   Genes: WP_090680839.1 or WP_090681107.1

27. Enoyl-[acyl-carrier-protein] reductase (NADH) (n-C16:0) (EAR160x), EC 1.3.1.9
   H+ + Nicotinamide adenine dinucleotide - reduced + Trans-Hexadec-2-enoyl-[acyl-carrier protein] → Nicotinamide adenine dinucleotide + Palmitoyl-ACP (n-C16:0ACP)  (cytosol)
   Genes: WP_090678156.1 or WP_090678849.1

28. 3-oxoacyl-[acyl-carrier-protein] synthase (n-C18:0) (3OAS180), EC 2.3.1.41
   H+ + Malonyl-[acyl-carrier protein] + Palmitoyl-ACP (n-C16:0ACP) → 3-Oxooctadecanoyl-[acyl-carrier protein] + Acyl carrier protein + CO2  (cytosol)
   Genes: WP_090677961.1 or WP_090679185.1 or WP_090679236.1 or WP_090679997.1 or WP_090681109.1

29. 3-oxoacyl-[acyl-carrier-protein] reductase (n-C18:0) (3OAR180), EC 1.1.1.100
   3-Oxooctadecanoyl-[acyl-carrier protein] + H+ + Nicotinamide adenine dinucleotide phosphate - reduced ⇌ (R)-3-Hydroxyoctadecanoyl-[acyl-carrier protein] + Nicotinamide adenine dinucleotide phosphate  (cytosol)
   Genes: WP_090677692.1 or WP_090679211.1

30. 3-hydroxyacyl-[acyl-carrier-protein] dehydratase (n-C18:0) (3HAD180), EC 4.2.1.61
   (R)-3-Hydroxyoctadecanoyl-[acyl-carrier protein] → H2O + Trans-octadec-2-enoyl-[acyl-carrier protein]  (cytosol)
   Genes: WP_090680839.1 or WP_090681107.1

31. Enoyl-[acyl-carrier-protein] reductase (NADH) (n-C18:0) (EAR180x), EC 1.3.1.9
   H+ + Nicotinamide adenine dinucleotide - reduced + Trans-octadec-2-enoyl-[acyl-carrier protein] → Nicotinamide adenine dinucleotide + Octadecanoyl-ACP (n-C18:0ACP)  (cytosol)
   Genes: WP_090678156.1 or WP_090678849.1

32. Enoyl-[acyl-carrier-protein] reductase (NADPH) (n-C18:0) (EAR180y), EC 1.3.1.10
   H+ + Nicotinamide adenine dinucleotide phosphate - reduced + Trans-octadec-2-enoyl-[acyl-carrier protein] → Nicotinamide adenine dinucleotide phosphate + Octadecanoyl-ACP (n-C18:0ACP)  (cytosol)
   Genes: WP_090678156.1

33. Acyl-[acyl-carrier-protein] synthetase  (n-C16:1) (AACPS4)
   Acyl carrier protein + ATP + Hexadecenoate (n-C16:1) → AMP + Cis-hexadec-9-enoyl-[acyl-carrier protein] (n-C16:1) + Diphosphate  (cytosol)

34. 3-oxoacyl-[acyl-carrier-protein] synthase (n-C18:1) (3OAS181), EC 2.3.1.179
   H+ + Cis-hexadec-9-enoyl-[acyl-carrier protein] (n-C16:1) + Malonyl-[acyl-carrier protein] → 3-oxo-cis-vacc-11-enoyl-[acyl-carrier protein] + Acyl carrier protein + CO2  (cytosol)
   Genes: WP_090677961.1 or WP_090679185.1 or WP_090679236.1 or WP_090679997.1 or WP_090681109.1

35. 3-oxoacyl-[acyl-carrier-protein] reductase (n-C18:1) (3OAR181), EC 1.1.1.100
   3-oxo-cis-vacc-11-enoyl-[acyl-carrier protein] + H+ + Nicotinamide adenine dinucleotide phosphate - reduced → (R)-3-hydroxy-cis-vacc-11-enoyl-[acyl-carrier protein] + Nicotinamide adenine dinucleotide phosphate  (cytosol)
   Genes: WP_090677692.1 or WP_090679211.1

36. 3-hydroxyacyl-[acyl-carrier-protein] dehydratase (n-C18:1) (3HAD181), EC 4.2.1.61
   (R)-3-hydroxy-cis-vacc-11-enoyl-[acyl-carrier protein] → H2O + Trans-3-cis-11-vacceoyl-[acyl-carrier protein]  (cytosol)
   Genes: WP_090680839.1 or WP_090681107.1

37. Enoyl-[acyl-carrier-protein] reductase (NADH) (n-C18:1) (EAR181x), EC 1.3.1.9
   H+ + Nicotinamide adenine dinucleotide - reduced + Trans-3-cis-11-vacceoyl-[acyl-carrier protein] → Nicotinamide adenine dinucleotide + Cis-octadec-11-enoyl-[acyl-carrier protein] (n-C18:1)  (cytosol)
   Genes: WP_090678156.1 or WP_090678849.1

38. Enoyl-[acyl-carrier-protein] reductase (NADPH) (n-C18:1) (EAR181y), EC 1.3.1.10
   H+ + Nicotinamide adenine dinucleotide phosphate - reduced + Trans-3-cis-11-vacceoyl-[acyl-carrier protein] → Nicotinamide adenine dinucleotide phosphate + Cis-octadec-11-enoyl-[acyl-carrier protein] (n-C18:1)  (cytosol)
   Genes: WP_090678156.1

39. Acyl-[acyl-carrier-protein] synthetase  (n-C10:0) (AACPS8), EC 6.2.1.20
   Acyl carrier protein + ATP + Decanoate (n-C10:0) → AMP + Decanoyl-ACP (n-C10:0ACP) + Diphosphate  (cytosol)

40. Fatty-acyl-ACP hydrolase (FA100ACPHi), EC 3.1.2.21
   Decanoyl-ACP (n-C10:0ACP) + H2O → Acyl carrier protein + Decanoate (n-C10:0) + H+  (cytosol)
   Genes: WP_090680109.1

41. Fatty-acyl-ACP hydrolase (FA161ACPHi), EC 3.1.2.14
   H2O + Cis-hexadec-9-enoyl-[acyl-carrier protein] (n-C16:1) → Acyl carrier protein + H+ + Hexadecenoate (n-C16:1)  (cytosol)
   Genes: WP_090680109.1

42. Fatty-acyl-ACP hydrolase (FA160ACPHi), EC 3.1.2.14
   H2O + Palmitoyl-ACP (n-C16:0ACP) → Acyl carrier protein + H+ + Hexadecanoate (n-C16:0)  (cytosol)
   Genes: WP_090680109.1

43. Enoyl-[acyl-carrier-protein] reductase (NADPH) (n-C16:0) (EAR160y), EC 1.3.1.10
   H+ + Nicotinamide adenine dinucleotide phosphate - reduced + Trans-Hexadec-2-enoyl-[acyl-carrier protein] → Nicotinamide adenine dinucleotide phosphate + Palmitoyl-ACP (n-C16:0ACP)  (cytosol)
   Genes: WP_090678156.1

44. Fatty-acyl-ACP hydrolase (FA140ACPHi), EC 3.1.2.14
   H2O + Myristoyl-ACP (n-C14:0ACP) → Acyl carrier protein + H+ + Tetradecanoate (n-C14:0)  (cytosol)
   Genes: WP_090680109.1

45. Enoyl-[acyl-carrier-protein] reductase (NADPH) (n-C14:0) (EAR140y), EC 2.3.1.86
   H+ + Nicotinamide adenine dinucleotide phosphate - reduced + Trans-Tetradec-2-enoyl-[acyl-carrier protein] → Myristoyl-ACP (n-C14:0ACP) + Nicotinamide adenine dinucleotide phosphate  (cytosol)
   Genes: WP_090678156.1

46. Enoyl-[acyl-carrier-protein] reductase (NADPH) (n-C12:0) (EAR120y), EC 2.3.1.86
   H+ + Nicotinamide adenine dinucleotide phosphate - reduced + Trans-Dodec-2-enoyl-[acyl-carrier protein] → Dodecanoyl-ACP (n-C12:0ACP) + Nicotinamide adenine dinucleotide phosphate  (cytosol)
   Genes: WP_090678156.1

47. Enoyl-[acyl-carrier-protein] reductase (NADPH) (n-C10:0) (EAR100y), EC 2.3.1.86
   H+ + Nicotinamide adenine dinucleotide phosphate - reduced + Trans-Dec-2-enoyl-[acyl-carrier protein] → Decanoyl-ACP (n-C10:0ACP) + Nicotinamide adenine dinucleotide phosphate  (cytosol)
   Genes: WP_090678156.1

48. Trans-2-decenoyl-ACP isomerase (T2DECAI)
   Trans-Dec-2-enoyl-[acyl-carrier protein] ⇌ Cis-dec-3-enoyl-[acyl-carrier protein] (n-C10:1)  (cytosol)
   Genes: WP_090680839.1

49. 3-oxoacyl-[acyl-carrier-protein] synthase (n-C12:1) (3OAS121), EC 2.3.1.41
   Cis-dec-3-enoyl-[acyl-carrier protein] (n-C10:1) + H+ + Malonyl-[acyl-carrier protein] → 3-oxo-cis-dodec-5-enoyl-[acyl-carrier protein] + Acyl carrier protein + CO2  (cytosol)
   Genes: WP_090677961.1 or WP_090679185.1 or WP_090679236.1 or WP_090679997.1 or WP_090681109.1

50. 3-oxoacyl-[acyl-carrier-protein] reductase (n-C12:1) (3OAR121), EC 1.1.1.100
   3-oxo-cis-dodec-5-enoyl-[acyl-carrier protein] + H+ + Nicotinamide adenine dinucleotide phosphate - reduced → (R)-3-hydroxy-cis-dodec-5-enoyl-[acyl-carrier protein] + Nicotinamide adenine dinucleotide phosphate  (cytosol)
   Genes: WP_090677692.1 or WP_090679211.1

51. 3-hydroxyacyl-[acyl-carrier-protein] dehydratase (n-C12:1) (3HAD121), EC 4.2.1.61
   (R)-3-hydroxy-cis-dodec-5-enoyl-[acyl-carrier protein] → H2O + Trans-3-cis-5-dodecenoyl-[acyl-carrier protein]  (cytosol)
   Genes: WP_090680839.1 or WP_090681107.1

52. Enoyl-[acyl-carrier-protein] reductase (NADH) (n-C12:1) (EAR121x), EC 1.3.1.9
   H+ + Nicotinamide adenine dinucleotide - reduced + Trans-3-cis-5-dodecenoyl-[acyl-carrier protein] → Cis-dodec-5-enoyl-[acyl-carrier protein] (n-C12:1) + Nicotinamide adenine dinucleotide  (cytosol)
   Genes: WP_090678156.1 or WP_090678849.1

53. 3-oxoacyl-[acyl-carrier-protein] synthase (n-C14:1) (3OAS141), EC 2.3.1.41
   Cis-dodec-5-enoyl-[acyl-carrier protein] (n-C12:1) + H+ + Malonyl-[acyl-carrier protein] → 3-oxo-cis-myristol-7-eoyl-[acyl-carrier protein] + Acyl carrier protein + CO2  (cytosol)
   Genes: WP_090677961.1 or WP_090679185.1 or WP_090679236.1 or WP_090679997.1 or WP_090681109.1

54. 3-oxoacyl-[acyl-carrier-protein] reductase (n-C14:1) (3OAR141), EC 1.1.1.100
   3-oxo-cis-myristol-7-eoyl-[acyl-carrier protein] + H+ + Nicotinamide adenine dinucleotide phosphate - reduced → (R)-3-hydroxy-cis-myristol-7-eoyl-[acyl-carrier protein] + Nicotinamide adenine dinucleotide phosphate  (cytosol)
   Genes: WP_090677692.1 or WP_090679211.1

55. 3-hydroxyacyl-[acyl-carrier-protein] dehydratase (n-C14:1) (3HAD141), EC 4.2.1.61
   (R)-3-hydroxy-cis-myristol-7-eoyl-[acyl-carrier protein] → H2O + Trans-3-cis-7-myristoleoyl-[acyl-carrier protein]  (cytosol)
   Genes: WP_090680839.1 or WP_090681107.1

56. Enoyl-[acyl-carrier-protein] reductase (NADH) (n-C14:1) (EAR141x), EC 1.3.1.9
   H+ + Nicotinamide adenine dinucleotide - reduced + Trans-3-cis-7-myristoleoyl-[acyl-carrier protein] → Nicotinamide adenine dinucleotide + Cis-tetradec-7-enoyl-[acyl-carrier protein] (n-C14:1)  (cytosol)
   Genes: WP_090678156.1 or WP_090678849.1

57. 3-oxoacyl-[acyl-carrier-protein] synthase (n-C16:1) (3OAS161), EC 2.3.1.41
   H+ + Malonyl-[acyl-carrier protein] + Cis-tetradec-7-enoyl-[acyl-carrier protein] (n-C14:1) → 3-oxo-cis-palm-9-eoyl-[acyl-carrier protein] + Acyl carrier protein + CO2  (cytosol)
   Genes: WP_090677961.1 or WP_090679185.1 or WP_090679236.1 or WP_090679997.1 or WP_090681109.1

58. 3-oxoacyl-[acyl-carrier-protein] reductase (n-C16:1) (3OAR161), EC 1.1.1.100
   3-oxo-cis-palm-9-eoyl-[acyl-carrier protein] + H+ + Nicotinamide adenine dinucleotide phosphate - reduced → (R)-3-hydroxy-cis-palm-9-eoyl-[acyl-carrier protein] + Nicotinamide adenine dinucleotide phosphate  (cytosol)
   Genes: WP_090677692.1 or WP_090679211.1

59. 3-hydroxyacyl-[acyl-carrier-protein] dehydratase (n-C16:1) (3HAD161), EC 4.2.1.61
   (R)-3-hydroxy-cis-palm-9-eoyl-[acyl-carrier protein] → H2O + Trans-3-cis-9-palmitoleoyl-[acyl-carrier protein]  (cytosol)
   Genes: WP_090680839.1 or WP_090681107.1

60. Enoyl-[acyl-carrier-protein] reductase (NADH) (n-C16:1) (EAR161x), EC 1.3.1.9
   H+ + Nicotinamide adenine dinucleotide - reduced + Trans-3-cis-9-palmitoleoyl-[acyl-carrier protein] → Cis-hexadec-9-enoyl-[acyl-carrier protein] (n-C16:1) + Nicotinamide adenine dinucleotide  (cytosol)
   Genes: WP_090678156.1 or WP_090678849.1

61. Enoyl-[acyl-carrier-protein] reductase (NADPH) (n-C16:1) (EAR161y), EC 1.3.1.10
   H+ + Nicotinamide adenine dinucleotide phosphate - reduced + Trans-3-cis-9-palmitoleoyl-[acyl-carrier protein] → Cis-hexadec-9-enoyl-[acyl-carrier protein] (n-C16:1) + Nicotinamide adenine dinucleotide phosphate  (cytosol)
   Genes: WP_090678156.1

62. Fatty-acyl-ACP hydrolase (FA141ACPHi), EC 3.1.2.14
   H2O + Cis-tetradec-7-enoyl-[acyl-carrier protein] (n-C14:1) → Acyl carrier protein + H+ + Tetradecenoate (n-C14:1)  (cytosol)
   Genes: WP_090680109.1

63. Enoyl-[acyl-carrier-protein] reductase (NADPH) (n-C14:1) (EAR141y), EC 1.3.1.10
   H+ + Nicotinamide adenine dinucleotide phosphate - reduced + Trans-3-cis-7-myristoleoyl-[acyl-carrier protein] → Nicotinamide adenine dinucleotide phosphate + Cis-tetradec-7-enoyl-[acyl-carrier protein] (n-C14:1)  (cytosol)
   Genes: WP_090678156.1

64. Enoyl-[acyl-carrier-protein] reductase (NADPH) (n-C12:1) (EAR121y), EC 1.3.1.10
   H+ + Nicotinamide adenine dinucleotide phosphate - reduced + Trans-3-cis-5-dodecenoyl-[acyl-carrier protein] → Cis-dodec-5-enoyl-[acyl-carrier protein] (n-C12:1) + Nicotinamide adenine dinucleotide phosphate  (cytosol)
   Genes: WP_090678156.1

65. Fatty-acyl-ACP hydrolase (FA80ACPHi), EC 3.1.2.21
   H2O + Octanoyl-ACP (n-C8:0ACP) → Acyl carrier protein + H+ + Octanoate (n-C8:0)  (cytosol)
   Genes: WP_090680109.1

66. Enoyl-[acyl-carrier-protein] reductase (NADPH) (n-C8:0) (EAR80y), EC 2.3.1.86
   H+ + Nicotinamide adenine dinucleotide phosphate - reduced + Trans-Oct-2-enoyl-[acyl-carrier protein] → Nicotinamide adenine dinucleotide phosphate + Octanoyl-ACP (n-C8:0ACP)  (cytosol)
   Genes: WP_090678156.1

67. Enoyl-[acyl-carrier-protein] reductase (NADPH) (n-C6:0) (EAR60y), EC 2.3.1.86
   H+ + Nicotinamide adenine dinucleotide phosphate - reduced + Trans-Hex-2-enoyl-[acyl-carrier protein] → Hexanoyl-ACP (n-C6:0ACP) + Nicotinamide adenine dinucleotide phosphate  (cytosol)
   Genes: WP_090678156.1

68. Enoyl-[acyl-carrier-protein] reductase (NADPH) (n-C4:0) (EAR40y), EC 2.3.1.86
   But-2-enoyl-[acyl-carrier protein] + H+ + Nicotinamide adenine dinucleotide phosphate - reduced → Butyryl-ACP (n-C4:0ACP) + Nicotinamide adenine dinucleotide phosphate  (cytosol)
   Genes: WP_090678156.1

69. D-alanine-D-alanine ligase (reversible) (ALAALAr), EC 6.3.2.4
   2 D-Alanine + ATP ⇌ ADP + D-Alanyl-D-alanine + H+ + Phosphate  (cytosol)
   Genes: WP_090680900.1

70. UDP-N-acetylmuramoyl-L-alanyl-D-glutamyl-meso-2,6-diaminopimeloyl-D-alanyl-D-alanine synthetase (UGMDDS), EC 6.3.2.10
   D-Alanyl-D-alanine + ATP + UDP-N-acetylmuramoyl-L-alanyl-D-gamma-glutamyl-meso-2,6-diaminopimelate → ADP + H+ + Phosphate + UDP-N-acetylmuramoyl-L-alanyl-D-glutamyl-meso-2,6-diaminopimeloyl-D-alanyl-D-alanine  (cytosol)
   Genes: WP_090678194.1

71. Phospho-N-acetylmuramoyl-pentapeptide-transferase (meso-2,6-diaminopimelate) (PAPPT3), EC 2.7.8.13
   Undecaprenyl phosphate + UDP-N-acetylmuramoyl-L-alanyl-D-glutamyl-meso-2,6-diaminopimeloyl-D-alanyl-D-alanine → Undecaprenyl-diphospho-N-acetylmuramoyl-L-alanyl-D-glutamyl-meso-2,6-diaminopimeloyl-D-alanyl-D-alanine + UMP  (cytosol)
   Genes: WP_090677951.1

72. UDP-N-acetylglucosamine-N-acetylmuramyl-(pentapeptide)pyrophosphoryl-undecaprenol N-acetylglucosamine transferase (UAGPT3), EC 2.4.1.227
   UDP-N-acetyl-D-glucosamine + Undecaprenyl-diphospho-N-acetylmuramoyl-L-alanyl-D-glutamyl-meso-2,6-diaminopimeloyl-D-alanyl-D-alanine → H+ + Undecaprenyl-diphospho-N-acetylmuramoyl-(N-acetylglucosamine)-L-ala-D-glu-meso-2,6-diaminopimeloyl-D-ala-D-ala + UDP  (cytosol)
   Genes: WP_090678090.1

73. Fatty-acid-CoA thioesterase (tetradecanoate) (FACOAE140), EC 3.1.2.2
   H2O + Tetradecanoyl-CoA (n-C14:0CoA) → Coenzyme A + H+ + Tetradecanoate (n-C14:0)  (cytosol)
   Genes: WP_090679026.1

74. Fatty-acid-CoA thioesterase (hexadecanoate) (FACOAE160), EC 3.1.2.22
   H2O + Palmitoyl-CoA (n-C16:0CoA) → Coenzyme A + H+ + Hexadecanoate (n-C16:0)  (cytosol)
   Genes: WP_090679026.1

75. Fatty-acid-CoA thioesterase (octanoate) (FACOAE80)
   H2O + Octanoyl-CoA (n-C8:0CoA) → Coenzyme A + H+ + Octanoate (n-C8:0)  (cytosol)

76. Fatty-acid-CoA ligase (dodecanoate transport via vectoral Co-A coupling) (FACOAL120t2pp)
   ATP [cytosol] + Coenzyme A [cytosol] + Dodecanoate (n-C12:0) [periplasm] + H+ [periplasm] → AMP [cytosol] + Dodecanoyl-CoA (n-C12:0CoA) [cytosol] + H+ [cytosol] + Diphosphate [cytosol]

77. Fatty-acid-CoA ligase (tetradecenoate transport via vectoral Co-A coupling) (FACOAL141t2pp)
   ATP [cytosol] + Coenzyme A [cytosol] + H+ [periplasm] + Tetradecenoate (n-C14:1) [periplasm] → AMP [cytosol] + H+ [cytosol] + Diphosphate [cytosol] + Tetradecenoyl-CoA (n-C14:1CoA) [cytosol]

78. Fatty-acid-CoA ligase (hexadecenoate transport via vectoral Co-A coupling) (FACOAL161t2pp)
   ATP [cytosol] + Coenzyme A [cytosol] + H+ [periplasm] + Hexadecenoate (n-C16:1) [periplasm] → AMP [cytosol] + H+ [cytosol] + Hexadecenoyl-CoA (n-C16:1CoA) [cytosol] + Diphosphate [cytosol]

79. Fatty-acid-CoA thioesterase (hexadecenoate) (FACOAE161)
   H2O + Hexadecenoyl-CoA (n-C16:1CoA) → Coenzyme A + H+ + Hexadecenoate (n-C16:1)  (cytosol)
   Genes: WP_090679026.1

80. Fatty-acid-CoA ligase (octadecanoate transport via vectoral Co-A coupling) (FACOAL180t2pp)
   ATP [cytosol] + Coenzyme A [cytosol] + H+ [periplasm] + Octadecanoate (n-C18:0) [periplasm] → AMP [cytosol] + H+ [cytosol] + Diphosphate [cytosol] + Stearoyl-CoA (n-C18:0CoA) [cytosol]

81. Fatty-acid-CoA ligase (octadecenoate transport via vectoral Co-A coupling) (FACOAL181t2pp)
   ATP [cytosol] + Coenzyme A [cytosol] + H+ [periplasm] + Octadecenoate (n-C18:1) [periplasm] → AMP [cytosol] + H+ [cytosol] + Octadecenoyl-CoA (n-C18:1CoA) [cytosol] + Diphosphate [cytosol]

82. Glucosamine-1-phosphate N-acetyltransferase (G1PACT), EC 2.3.1.157
   Acetyl-CoA + D-Glucosamine 1-phosphate → N-Acetyl-D-glucosamine 1-phosphate + Coenzyme A + H+  (cytosol)
   Genes: WP_090680559.1

83. UDP-N-acetylglucosamine diphosphorylase (UAGDP), EC 2.7.7.23
   N-Acetyl-D-glucosamine 1-phosphate + H+ + UTP → Diphosphate + UDP-N-acetyl-D-glucosamine  (cytosol)
   Genes: WP_090680559.1

84. UDP-N-acetylglucosamine 1-carboxyvinyltransferase (UAGCVT), EC 2.5.1.7
   Phosphoenolpyruvate + UDP-N-acetyl-D-glucosamine → Phosphate + UDP-N-acetyl-3-O-(1-carboxyvinyl)-D-glucosamine  (cytosol)
   Genes: WP_090681074.1

85. UDP-N-acetylenolpyruvoylglucosamine reductase (UAPGR), EC 1.3.1.98
   H+ + Nicotinamide adenine dinucleotide phosphate - reduced + UDP-N-acetyl-3-O-(1-carboxyvinyl)-D-glucosamine → Nicotinamide adenine dinucleotide phosphate + UDP-N-acetylmuramate  (cytosol)
   Genes: WP_090678201.1

86. UDP-N-acetylmuramoyl-L-alanine synthetase (UAMAS), EC 6.3.2.8
   L-Alanine + ATP + UDP-N-acetylmuramate → ADP + H+ + Phosphate + UDP-N-acetylmuramoyl-L-alanine  (cytosol)
   Genes: WP_090677833.1 or WP_090677948.1

87. UDP-N-acetylmuramoyl-L-alanyl-D-glutamate synthetase (UAMAGS), EC 6.3.2.9
   ATP + D-Glutamate + UDP-N-acetylmuramoyl-L-alanine → ADP + H+ + Phosphate + UDP-N-acetylmuramoyl-L-alanyl-D-glutamate  (cytosol)
   Genes: WP_090677950.1

88. UDP-N-acetylmuramoyl-L-alanyl-D-glutamyl-meso-2,6-diaminopimelate synthetase (UAAGDS), EC 6.3.2.13
   Meso-2,6-Diaminoheptanedioate + ATP + UDP-N-acetylmuramoyl-L-alanyl-D-glutamate → ADP + H+ + Phosphate + UDP-N-acetylmuramoyl-L-alanyl-D-gamma-glutamyl-meso-2,6-diaminopimelate  (cytosol)
   Genes: WP_090677952.1

89. Alpha-D-glucose cytidylyltransferase (G1PCTYT), EC 2.7.7.33
   CTP + D-Glucose 1-phosphate + H+ ⇌ Diphosphate + CDP-glucose  (cytosol)

90. CDP glucose 4 6 dehydratase (CDPGLC46DH), EC 4.2.1.45
   CDP-glucose → H2O + CDP-4-dehydro-6-deoxy-D-glucose  (cytosol)

91. CDP 4 dehydro 6 deoxyglucose reductase (CDP4D6DGLCRx)
   H+ + Nicotinamide adenine dinucleotide - reduced + CDP-4-dehydro-6-deoxy-D-glucose → H2O + Nicotinamide adenine dinucleotide + CDP-4-dehydro-3-6-dideoxy-D-glucose  (cytosol)

92. CDP abequose synthase (CDPABEQS)
   H+ + Nicotinamide adenine dinucleotide - reduced + CDP-4-dehydro-3-6-dideoxy-D-glucose → Nicotinamide adenine dinucleotide + CDP-abequose  (cytosol)

93. Abequosyl transferase (UDCPAT)
   CDP-abequose + Undecaprenyl diphosphate galactose-rhamnose-mannose → CDP + H+ + Undecaprenyl diphosphate galactose-rhamnose-mannose-abequose  (cytosol)

94. O-antigen Acetyl-Transferase (OACT)
   Acetyl-CoA + Undecaprenyl diphosphate galactose-rhamnose-mannose-abequose → Coenzyme A + Undecaprenyl diphosphate galactose-rhamnose-mannose-abequose-acetyl  (cytosol)

95. Glucose-1-phosphate thymidylyltransferase (G1PTT), EC 2.7.7.24
   DTTP + D-Glucose 1-phosphate + H+ → DTDPglucose + Diphosphate  (cytosol)
   Genes: WP_090677547.1

96. DTDPglucose 4,6-dehydratase (TDPGDH), EC 4.2.1.46
   DTDPglucose → DTDP-4-dehydro-6-deoxy-D-glucose + H2O  (cytosol)
   Genes: WP_090677545.1 or WP_090677551.1

97. DTDP-4-dehydrorhamnose 3,5-epimerase (TDPDRE), EC 5.1.3.13
   DTDP-4-dehydro-6-deoxy-D-glucose → DTDP-4-dehydro-6-deoxy-L-mannose  (cytosol)
   Genes: WP_090679126.1

98. DTDP-4-dehydrorhamnose reductase (TDPDRR), EC 1.1.1.133
   DTDP-4-dehydro-6-deoxy-L-mannose + H+ + Nicotinamide adenine dinucleotide phosphate - reduced → DTDP-L-rhamnose + Nicotinamide adenine dinucleotide phosphate  (cytosol)
   Genes: WP_090679124.1

99. Rhamnosyl transferase (UDCPRT)
   DTDP-L-rhamnose + Undecaprenyl diphosphate galactose → DTDP + H+ + Undecaprenyl diphosphate galactose-rhamnose  (cytosol)

100. Mannosyl transferase (UDCPMT)
   GDP-D-mannose + Undecaprenyl diphosphate galactose-rhamnose → GDP + H+ + Undecaprenyl diphosphate galactose-rhamnose-mannose  (cytosol)

101. UTP-glucose-1-phosphate uridylyltransferase (irreversible) (GALUi), EC 2.7.7.9
   D-Glucose 1-phosphate + H+ + UTP → Diphosphate + UDPglucose  (cytosol)
   Genes: WP_090678063.1

102. UDPglucose 6-dehydrogenase (UDPGD), EC 1.1.1.22
   H2O + 2 Nicotinamide adenine dinucleotide + UDPglucose → 3 H+ + 2 Nicotinamide adenine dinucleotide - reduced + UDP-D-glucuronate  (cytosol)
   Genes: WP_090677552.1

103. Glutamine-fructose-6-phosphate transaminase (GF6PTA), EC 2.6.1.16
   D-Fructose 6-phosphate + L-Glutamine → D-Glucosamine 6-phosphate + L-Glutamate  (cytosol)
   Genes: WP_090680233.1

104. Phosphoglucosamine mutase (PGAMT), EC 5.4.2.10
   D-Glucosamine 1-phosphate ⇌ D-Glucosamine 6-phosphate  (cytosol)

105. Glutamate racemase (GLUR), EC 5.1.1.3
   D-Glutamate ⇌ L-Glutamate  (cytosol)
   Genes: WP_090678277.1

106. Mannose-1-phosphate guanylyltransferase (GDP) (MAN1PT2), EC 2.7.7.22
   GDP + H+ + D-Mannose 1-phosphate → GDP-D-mannose + Phosphate  (cytosol)
   Genes: WP_090678085.1

107. Undecaprenyl-diphosphatase (UDCPDP)
   H2O + Undecaprenyl diphosphate → H+ + Phosphate + Undecaprenyl phosphate  (cytosol)
   Genes: WP_090678613.1

108. Undecaprenol-phosphate galactosephosphotransferase (UDCPGT)
   2 H+ + Undecaprenyl phosphate + UDPgalactose → UMP + Undecaprenyl diphosphate galactose  (cytosol)

109. Undecaprenyl phosphate 4-amino-4-deoxy L-arabinose synthase (UPLA4NT)
   Undecaprenyl phosphate + Uridine 5''-diphospho-{beta}-4-deoxy-4-amino-L-arabinose → Undecaprenyl phosphate-4-amino-4-deoxy-L-arabinose + UDP  (cytosol)
   Genes: WP_090681340.1

110. Undecaprenyl-diphosphatase (periplasm) (UDCPDPex)
   H2O + Undecaprenyl diphosphate → H+ + Phosphate + Undecaprenyl phosphate  (extracellular space)
   Genes: WP_090678613.1

Genes: WP_090680839.1, WP_090681107.1, WP_090677692.1, WP_090679211.1, WP_090677961.1, WP_090679185.1, WP_090679236.1, WP_090679997.1, WP_090681109.1, WP_090680900.1, WP_090678156.1, WP_090678849.1, WP_090680109.1, WP_090679026.1, WP_090680559.1, WP_090677547.1, WP_090678063.1, WP_090680233.1, WP_090678277.1, WP_090678085.1, WP_090677951.1, WP_090679126.1, WP_090679124.1, WP_090677545.1, WP_090677551.1, WP_090677952.1, WP_090681074.1, WP_090678090.1, WP_090677950.1, WP_090677833.1, WP_090677948.1, WP_090678201.1, WP_090678613.1, WP_090677552.1, WP_090678194.1, WP_090681340.1